Malonyl-CoA biosynthesis in Planococcus koreensis

Class: Lipid metabolism. Proteins placed by automatic annotation (unreviewed entries).

Sub-pathway: malonyl-CoA from acetyl-CoA
Step 1 of 1: biotin carboxylase (EC 6.3.4.14). Genes: HNQ44_002309 (A0A7W8FUQ9)
  N(6)-biotinyl-L-lysyl-[protein] + hydrogencarbonate + ATP = N(6)-carboxybiotinyl-L-lysyl-[protein] + ADP + phosphate + H(+) [RHEA:13501]
Step 1 of 1: acetyl-CoA carboxytransferase (EC 2.1.3.15). Genes: accD (HNQ44_002068, A0A7W8FSJ4), accA (HNQ44_002069, A0A7W8FUI4)
  N(6)-carboxybiotinyl-L-lysyl-[protein] + acetyl-CoA = N(6)-biotinyl-L-lysyl-[protein] + malonyl-CoA [RHEA:54728]
